753.27 (emmamglass/PATHGENN): Glutathione metabolism
Organism: Pasteurella canis
6 reactions and 11 genes.
The model file names no subsystems; reactions are grouped by the subsystem or pathway that their identifiers have in BiGG, VMH, KEGG or MetaCyc, so a group may be only a fragment of its pathway.
Identifiers like smf:Smon_0516 are KEGG genes, often of other species, which seem to stand in for this genome's matching genes.

reaction | equation | compartment | EC | gene rule | PMID
rxn31689_c: Cytosol Aminopeptidase | R-S-Cysteinylglycine + H2O <-> R-S-Alanine + Glycine | cytosol | 3.4.11.1, 3.4.11.2, 3.4.11.23 | smf:Smon_0516 or pmp:Pmu_15990 or pdag:4362423_01155 or pmv:PMCN06_0648 or tid:Thein_1728 or pdag:4362423_01209 or nii:Nit79A3_1360 | -
rxn32991_c: L-cysteinylglycine dipeptidase | Cys-Gly + H2O <-> Glycine + L-Cysteine | cytosol | 3.4.11.1, 3.4.11.2, 3.4.11.23 | smf:Smon_0516 or pmp:Pmu_15990 or pdag:4362423_01155 or pmv:PMCN06_0648 or tid:Thein_1728 or pdag:4362423_01209 or nii:Nit79A3_1360 | -
rxn27893_c: Gamma-Glutamylcysteine Synthetase | ATP + L-Glutamate + L-Cysteine -> ADP + gamma-Glutamylcysteine + Phosphate + H+ | cytosol | 6.3.2.2 | pdag:4362423_01318 | -
rxn32133_c: Glutathione Reductase (Nadph) | Oxidized glutathione + NADPH + H+ <-> NADP + 2 GSH | cytosol | 1.6.4.2, 1.8.1.7 | pmv:PMCN06_2228 | -
rxn33806_c: Isocitrate Dehydrogenase (Nadp+) | NADP + Isocitrate -> NADPH + CO2 + 2-Oxoglutarate | cytosol | 1.1.1.42 | pdag:4362423_01687 | -
rxn12049_c: S-adenosylmethioninamine:cadaverine 3-aminopropyltransferase | Cadaverine + S-Adenosylmethioninamine <-> Aminopropylcadaverine + H+ + 5-Methylthioadenosine | cytosol | 2.5.1.16 | rbt:NOVO_00675 | -

Genes: pdag:4362423_01318, smf:Smon_0516, pmp:Pmu_15990, pdag:4362423_01155, pmv:PMCN06_0648, tid:Thein_1728, pdag:4362423_01209, nii:Nit79A3_1360, pmv:PMCN06_2228, pdag:4362423_01687, rbt:NOVO_00675